Xylan degradation in Talaromyces amestolkiae

Class: Glycan degradation. Proteins placed by automatic annotation (unreviewed entries).

Other members. Genes: bxtw1 (A0A0H3W535), BHQ10_006706 (A0A1W6I4A1), BHQ10_001293 (A0A364KP47), BHQ10_002581 (A0A364KSQ3), BHQ10_005043 (A0A364KZV9), BHQ10_005196 (A0A364L076), BHQ10_007466 (A0A364L6M1), BHQ10_008101 (A0A364L8H5), BHQ10_008013 (A0A364L8H9), BHQ10_008135 (A0A364L8L8), BHQ10_009067 (A0A364LB49), BHQ10_009162 (A0A364LBE3), BHQ10_009462 (A0A364LC96), BHQ10_010285 (A0A364LEQ6)
